Oxidoreductases: acting on a sulfur group of donors (EC 1.8) in the metabolic network rhea_BACCR of Bacillus cereus (strain ATCC 14579 / DSM 31 / CCUG 7414 / JCM 2152 / NBRC 15305 / NCIMB 9373 / NCTC 2599 / NRRL B-3711)

- adenylyl-sulfate reductase (thioredoxin): [thioredoxin]-dithiol + adenosine 5'-phosphosulfate <=> [thioredoxin]-disulfide + AMP + sulfite [generic compartment 1]. Genes: EJ379_RS07215. EC 1.8.4.10
